L-methionine biosynthesis via salvage pathway in Bacillus tequilensis

Class: Amino-acid biosynthesis. Proteins placed by automatic annotation (unreviewed entries).

Sub-pathway: S-methyl-5-thio-alpha-D-ribose 1-phosphate from S-methyl-5'-thioadenosine (hydrolase route)
Step 1 of 2: adenosylhomocysteine nucleosidase (EC 3.2.2.9); methylthioadenosine nucleosidase (EC 3.2.2.16). Genes: mtnN (G4P54_13895, A0A6H0WQ33)
  S-methyl-5'-thioadenosine + H2O = 5-(methylsulfanyl)-D-ribose + adenine [RHEA:13617]
  S-adenosyl-L-homocysteine + H2O = S-(5-deoxy-D-ribos-5-yl)-L-homocysteine + adenine [RHEA:17805]
  5'-deoxyadenosine + H2O = 5-deoxy-D-ribose + adenine [RHEA:29859]
Step 2 of 2: S-methyl-5-thioribose kinase (EC 2.7.1.100). Genes: mtnK (G4P54_07115, A0A6H0WJN5)
  5-(methylsulfanyl)-D-ribose + ATP = 5-(methylsulfanyl)-alpha-D-ribose 1-phosphate + ADP + H(+) [RHEA:22312]

Sub-pathway: L-methionine from S-methyl-5-thio-alpha-D-ribose 1-phosphate
Step 1 of 6: S-methyl-5-thioribose-1-phosphate isomerase (EC 5.3.1.23). Genes: mtnA (G4P54_07110, A0A6H0WLL9)
  5-(methylsulfanyl)-alpha-D-ribose 1-phosphate = 5-(methylsulfanyl)-D-ribulose 1-phosphate [RHEA:19989]
Step 2 of 6: methylthioribulose 1-phosphate dehydratase (EC 4.2.1.109). Genes: mtnB (G4P54_07140, A0A6H0WGA3)
  5-(methylsulfanyl)-D-ribulose 1-phosphate = 5-methylsulfanyl-2,3-dioxopentyl phosphate + H2O [RHEA:15549]
Step 3 of 6: 2,3-diketo-5-methylthiopentyl-1-phosphate enolase (EC 5.3.2.5). Genes: mtnW (G4P54_07130, A0A6H0WHZ5)
  5-methylsulfanyl-2,3-dioxopentyl phosphate = 2-hydroxy-5-methylsulfanyl-3-oxopent-1-enyl phosphate [RHEA:18769]
Step 4 of 6: 2-hydroxy-3-keto-5-methylthiopentenyl-1-phosphate phosphatase (EC 3.1.3.87). Genes: mtnX (G4P54_07135, A0A6H0WGA9)
  2-hydroxy-5-methylsulfanyl-3-oxopent-1-enyl phosphate + H2O = 1,2-dihydroxy-5-(methylsulfanyl)pent-1-en-3-one + phosphate [RHEA:14481]
Step 5 of 6: acireductone dioxygenase (Ni(2+)-requiring) (EC 1.13.11.53); acireductone dioxygenase (Fe(2+)-requiring) (EC 1.13.11.54). Genes: mtnD (G4P54_07145, A0A6H0WGA4)
  1,2-dihydroxy-5-(methylsulfanyl)pent-1-en-3-one + O2 = 3-(methylsulfanyl)propanoate + CO + formate + 2 H(+) [RHEA:14161]
  1,2-dihydroxy-5-(methylsulfanyl)pent-1-en-3-one + O2 = 4-methylsulfanyl-2-oxobutanoate + formate + 2 H(+) [RHEA:24504]
